Organism: Tautonia sociabilis. Proteins placed by automatic annotation (unreviewed entries).

Sub-pathway: UDP from UMP (UMPK route)
Step 1 of 1: UMP kinase (EC 2.7.4.22). Genes: pyrH (TsocGM_22180, A0A432ME46)
  UMP + ATP = UDP + ADP [RHEA:24400]

Sub-pathway: CTP from UDP
Step 2 of 2: CTP synthase (glutamine hydrolyzing) (EC 6.3.4.2). Genes: pyrG (TsocGM_08005, A0A432MLW3)
  UTP + L-glutamine + ATP + H2O = CTP + L-glutamate + ADP + phosphate + 2 H(+) [RHEA:26426]
  UTP + NH4(+) + ATP = CTP + ADP + phosphate + 2 H(+) [RHEA:16597]
  L-glutamine + H2O = L-glutamate + NH4(+) [RHEA:15889]

Pathway: CTP biosynthesis via de novo pathway (pyrimidine metabolism) in Tautonia sociabilis.
